Solute transport > carrier-mediated transport > BART superfamily > AEC family > auxin efflux transporter (PIN)
Digitaria exilis, MapMan bin assignment (PLAZA 5.0)

Identifier: 24.2.5.2.1
Parent bin: Solute transport > carrier-mediated transport > BART superfamily > AEC family

Genes assigned to this bin (38):
Dexi1A01G0029470, Dexi1B01G0026010, Dexi2A01G0022480, Dexi2A01G0022490, Dexi2A01G0022560, Dexi2B01G0021000, Dexi2B01G0021010, Dexi2B01G0021080, Dexi3A01G0000030, Dexi3A01G0002040, Dexi3A01G0030080, Dexi3B01G0002050, Dexi4A01G0006050, Dexi4A01G0009350, Dexi4A01G0019690, Dexi4B01G0004800, Dexi4B01G0004810, Dexi4B01G0009720, Dexi4B01G0019210, Dexi5A01G0021570, Dexi5A01G0025170, Dexi5A01G0029870, Dexi5A01G0029880, Dexi5A01G0029890, Dexi5A01G0036890,
Dexi5B01G0021630, Dexi5B01G0025410, Dexi5B01G0030210, Dexi5B01G0030230, Dexi5B01G0036770, Dexi6A01G0019200, Dexi6B01G0018060, Dexi6B01G0018110, Dexi6B01G0018220, Dexi8A01G0002100, Dexi8B01G0001920, DexiUA01G0017390, DexiUA01G0020180
